L-valine biosynthesis in Lentzea tibetensis

Class: Amino-acid biosynthesis. Proteins placed by automatic annotation (unreviewed entries).

Sub-pathway: L-valine from pyruvate
Step 1 of 4: acetolactate synthase (EC 2.2.1.6). Genes: ilvN (FKR81_42525, A0A563EEF0), FKR81_42530 (A0A563EEI1)
  2 pyruvate + H(+) = (2S)-2-acetolactate + CO2 [RHEA:25249]
Step 2 of 4: ketol-acid reductoisomerase (NADP(+)) (EC 1.1.1.86); ketol-acid reductoisomerase [NAD(P)(+)] (EC 1.1.1.383). Genes: ilvC (FKR81_42520, A0A563EEG7)
  (2R)-2,3-dihydroxy-3-methylbutanoate + NADP(+) = (2S)-2-acetolactate + NADPH + H(+) [RHEA:22068]
  (2R,3R)-2,3-dihydroxy-3-methylpentanoate + NADP(+) = (S)-2-ethyl-2-hydroxy-3-oxobutanoate + NADPH + H(+) [RHEA:13493]
Step 3 of 4: dihydroxy-acid dehydratase (EC 4.2.1.9). Genes: ilvD (FKR81_42545, A0A563EEJ9), ilvD (FKR81_30555, A0A563ELH9)
  (2R,3R)-2,3-dihydroxy-3-methylpentanoate = (S)-3-methyl-2-oxopentanoate + H2O [RHEA:27694]
  (2R)-2,3-dihydroxy-3-methylbutanoate = 3-methyl-2-oxobutanoate + H2O [RHEA:24809]
Step 4 of 4: branched-chain-amino-acid transaminase (EC 2.6.1.42). Genes: FKR81_26730 (A0A563EQ62)
  L-leucine + 2-oxoglutarate = 4-methyl-2-oxopentanoate + L-glutamate [RHEA:18321]
  L-valine + 2-oxoglutarate = 3-methyl-2-oxobutanoate + L-glutamate [RHEA:24813]
  L-isoleucine + 2-oxoglutarate = (S)-3-methyl-2-oxopentanoate + L-glutamate [RHEA:24801]
